A KEGG organism pathway
Organism: Actinobacteria bacterium (Prokaryotes > Bacteria > Actinomycetota > unclassified Actinomycetes)
Genes are placed on KEGG's reference pathway by orthology. The organism may not use every step.
Only part of this genome's gene assignments is listed here.

[Reactions]
- Palmitoyl-CoA => Hexadecanoic acid. Palmitoyl-CoA + H2O <=> CoA + Hexadecanoic acid (R01274, EC 3.1.2.20). Catalysed by acyl-CoA thioesterase II: IMCC26256_111598, IMCC26256_111619, IMCC26256_11932.
- Stearoyl-CoA => Oleoyl-CoA. Stearoyl-CoA + 2 Ferrocytochrome b5 + Oxygen + 2 H+ <=> Oleoyl-CoA + 2 Ferricytochrome b5 + 2 H2O (R02222, EC 1.14.19.1). Catalysed by stearoyl-CoA desaturase (Delta-9 desaturase): IMCC26256_11892.
- Palmitoyl-CoA => Palmitoleoyl-CoA. Palmitoyl-CoA + 2 Ferrocytochrome b5 + Oxygen + 2 H+ <=> Palmitoleoyl-CoA + 2 Ferricytochrome b5 + 2 H2O (R12173, EC 1.14.19.1). Catalysed by stearoyl-CoA desaturase (Delta-9 desaturase): IMCC26256_11892.

Name of this pathway: Biosynthesis of unsaturated fatty acids - Actinobacteria bacterium
KEGG pathway abai01040
Class: Metabolism > Lipid metabolism
